Transport, extracellular in Sinomonas humi MUSC 117
Subsystem of EMBL GEMs Sinomonas humi MUSC 117, a genome-scale metabolic model of Sinomonas humi MUSC 117. It holds 44 reactions and 35 genes.
The model file names no subsystems; reactions are grouped by the subsystem or pathway that their identifiers have in BiGG, VMH, KEGG or MetaCyc, so a group may be only a fragment of its pathway.

1. 4 aminobutyrate reversible transport in via proton symport
   4-Aminobutanoate [extracellular space] + H+ [extracellular space] <-> 4-Aminobutanoate [cytosol] + H+ [cytosol]
   Genes: WP_043120632.1

2. Acetaldehyde reversible transport
   Acetaldehyde [extracellular space] <-> Acetaldehyde [cytosol]
   Genes: none (spontaneous)

3. N-acetyl-D-mannosamine transport via PTS
   Phosphoenolpyruvate [cytosol] + N-Acetyl-D-mannosamine [extracellular space] -> N-Acetyl-D-mannosamine 6-phosphate [cytosol] + Pyruvate [cytosol]

4. Pyruvate transport in via proton symport
   H+ [extracellular space] + Pyruvate [extracellular space] <-> H+ [cytosol] + Pyruvate [cytosol]
   Genes: WP_052207562.1

5. Adenine transport in via proton symport
   Adenine [extracellular space] + H+ [extracellular space] -> Adenine [cytosol] + H+ [cytosol]
   Genes: WP_081998489.1

6. 2 oxoglutarate reversible transport via symport
   2-Oxoglutarate [extracellular space] + H+ [extracellular space] <-> 2-Oxoglutarate [cytosol] + H+ [cytosol]
   Genes: WP_043120481.1

7. L alanine reversible transport via proton symport
   L-Alanine [extracellular space] + H+ [extracellular space] <-> L-Alanine [cytosol] + H+ [cytosol]
   Genes: WP_052207077.1

8. L arganine reversible transport via proton symport
   L-Arginine [extracellular space] + H+ [extracellular space] -> L-Arginine [cytosol] + H+ [cytosol]
   Genes: WP_043123733.1

9. ARGtiDF
   L-Arginine [extracellular space] <-> L-Arginine [cytosol]
   Genes: WP_043120700.1

10. Aspartate transport via proton symport (2 H)
   L-Aspartate [extracellular space] + 2 H+ [extracellular space] -> L-Aspartate [cytosol] + 2 H+ [cytosol]
   Genes: WP_081998288.1

11. Benzoate transport (diffusion)
   Benzoate [extracellular space] <-> Benzoate [cytosol]
   Genes: none (spontaneous)

12. CAATPS
   ATP [cytosol] + 2 Calcium [cytosol] + H2O [cytosol] -> ADP [cytosol] + Phosphate [cytosol] + 2 Calcium [extracellular space] + H+ [extracellular space]
   Genes: WP_052206848.1

13. Choline transport via proton symport
   Choline [extracellular space] + H+ [extracellular space] <-> Choline [cytosol] + H+ [cytosol]

14. Citrate reversible transport via symport
   Citrate [extracellular space] + H+ [extracellular space] -> Citrate [cytosol] + H+ [cytosol]
   Genes: WP_043126360.1

15. CO2 transporter via diffusion
   CO2 [extracellular space] <-> CO2 [cytosol]
   Genes: none (spontaneous)

16. Deoxyadenosine transport in via proton symport
   Deoxyadenosine [extracellular space] + H+ [extracellular space] -> Deoxyadenosine [cytosol] + H+ [cytosol]
   Genes: WP_081998360.1

17. Deoxyribose transport via ABC system
   ATP [cytosol] + H2O [cytosol] + Deoxyribose [extracellular space] -> ADP [cytosol] + H+ [cytosol] + Phosphate [cytosol] + Deoxyribose [cytosol]
   Genes: WP_043120872.1 and WP_043120876.1 and WP_052206996.1 and WP_052207342.1

18. Fumarate transport via proton symport (2 H)
   Fumarate [extracellular space] + 2 H+ [extracellular space] -> Fumarate [cytosol] + 2 H+ [cytosol]
   Genes: WP_081998288.1

19. D-glucose transport in via proton symport
   D-Glucose [extracellular space] + H+ [extracellular space] -> D-Glucose [cytosol] + H+ [cytosol]
   Genes: WP_052207160.1

20. Glycine reversible transport via proton symport
   Glycine [extracellular space] + H+ [extracellular space] <-> Glycine [cytosol] + H+ [cytosol]
   Genes: WP_043121759.1 or WP_052207077.1

21. Guanosine transport in via proton symport
   Guanosine [extracellular space] + H+ [extracellular space] -> Guanosine [cytosol] + H+ [cytosol]
   Genes: WP_081998360.1

22. Guanine reversible transport via proton symport
   Guanine [extracellular space] + H+ [extracellular space] -> Guanine [cytosol] + H+ [cytosol]
   Genes: WP_043119481.1 or WP_081998255.1 or WP_081998489.1

23. H2O transport via diffusion
   H2O [extracellular space] <-> H2O [cytosol]
   Genes: WP_052206859.1 (can also be spontaneous)

24. H2St
   Hydrogen sulfide [extracellular space] <-> Hydrogen sulfide [cytosol]
   Genes: none (spontaneous)

25. Hypoxanthine reversible transport via proton symport
   H+ [extracellular space] + Hypoxanthine [extracellular space] -> H+ [cytosol] + Hypoxanthine [cytosol]
   Genes: WP_043119481.1 or WP_081998255.1

26. L-idonate transport via proton symport, reversible, EC 3.6.3
   H+ [extracellular space] + L-Idonate [extracellular space] <-> H+ [cytosol] + L-Idonate [cytosol]

27. Potassium reversible transport  via proton symport
   H+ [extracellular space] + Potassium [extracellular space] -> H+ [cytosol] + Potassium [cytosol]
   Genes: WP_043119576.1 or WP_043124373.1 or (WP_043119535.1 and WP_043119576.1)

28. L lactate reversible transport via proton symport
   H+ [extracellular space] + L-Lactate [extracellular space] <-> H+ [cytosol] + L-Lactate [cytosol]
   Genes: WP_052207562.1

29. LYStiDF
   L-Lysine [extracellular space] <-> L-Lysine [cytosol]
   Genes: WP_043120700.1

30. Malate transport via proton symport (2 H)
   2 H+ [extracellular space] + L-Malate [extracellular space] -> 2 H+ [cytosol] + L-Malate [cytosol]
   Genes: WP_081998288.1

31. Methanol diffusion
   Methanol [extracellular space] <-> Methanol [cytosol]

32. Sodium proton antiporter  HNA is 11
   Sodium [cytosol] + H+ [extracellular space] -> H+ [cytosol] + Sodium [extracellular space]
   Genes: WP_043119193.1 or WP_043121251.1 or WP_043123855.1 or WP_052207249.1 or WP_081998475.1

33. Ammonia reversible transport
   Ammonium [extracellular space] <-> Ammonium [cytosol]
   Genes: WP_043127835.1 (can also be spontaneous)

34. NO transport (diffusion)
   Nitric oxide [extracellular space] <-> Nitric oxide [cytosol]

35. O2 transport  diffusion
   O2 [extracellular space] <-> O2 [cytosol]
   Genes: none (spontaneous)

36. Phosphate reversible transport via symport
   H+ [extracellular space] + Phosphate [extracellular space] <-> H+ [cytosol] + Phosphate [cytosol]
   Genes: WP_043123364.1

37. L proline reversible transport via proton symport
   H+ [extracellular space] + L-Proline [extracellular space] <-> H+ [cytosol] + L-Proline [cytosol]
   Genes: WP_043121759.1 or WP_043122426.1 or WP_081998428.1

38. Pyridoxine transport via diffusion
   Pyridoxine [extracellular space] <-> Pyridoxine [cytosol]

39. Spermidine transport out via proton antiport
   Spermidine [cytosol] + H+ [extracellular space] -> H+ [cytosol] + Spermidine [extracellular space]
   Genes: WP_052207618.1

40. Succinate transport via proton symport (2 H)
   2 H+ [extracellular space] + Succinate [extracellular space] -> 2 H+ [cytosol] + Succinate [cytosol]
   Genes: WP_081998288.1

41. Succinate transport via proton symport
   H+ [extracellular space] + Succinate [extracellular space] <-> H+ [cytosol] + Succinate [cytosol]
   Genes: WP_043123160.1

42. Xanthosine transport in via proton symport
   H+ [extracellular space] + Xanthosine [extracellular space] <-> H+ [cytosol] + Xanthosine [cytosol]
   Genes: WP_081998360.1

43. Ornithine transport via diffusion
   Ornithine [extracellular space] <-> Ornithine [cytosol]
   Genes: WP_043120700.1

44. Putrescine/ornithine antiporter
   Ornithine [cytosol] + Putrescine [extracellular space] <-> Putrescine [cytosol] + Ornithine [extracellular space]
   Genes: WP_052207385.1

Genes: WP_043120632.1, WP_081998489.1, WP_043120481.1, WP_052207077.1, WP_043123733.1, WP_043120700.1, WP_081998288.1, WP_052206848.1, WP_043126360.1, WP_081998360.1, WP_043120872.1, WP_043120876.1, WP_052206996.1, WP_052207342.1, WP_052207160.1, WP_043121759.1, WP_043119481.1, WP_081998255.1, WP_052206859.1, WP_043119576.1, WP_043124373.1, WP_043119535.1, WP_052207562.1, WP_043119193.1, WP_043121251.1, WP_043123855.1, WP_052207249.1, WP_081998475.1, WP_043127835.1, WP_043123364.1, WP_043122426.1, WP_081998428.1, WP_052207385.1, WP_052207618.1, WP_043123160.1